# Carbapenem biosynthesis - Roseibium aggregatum
KEGG pathway ragg00332
Organism: Roseibium aggregatum (Prokaryotes > Bacteria > Alphaproteobacteria > Roseibium)
The steps and any description are KEGG's general ones. This genome's genes are matched to them by orthology.
Class: Metabolism > Biosynthesis of other secondary metabolites

## Reactions
- L-Glutamate => L-Glutamyl 5-phosphate. ATP + L-Glutamate <=> ADP + L-Glutamyl 5-phosphate (R00239, EC 2.7.2.11). Catalysed by glutamate 5-kinase: proB (QUB73_21640).
- L-Glutamyl 5-phosphate => L-Glutamate 5-semialdehyde. L-Glutamate 5-semialdehyde + Orthophosphate + NADP+ <=> L-Glutamyl 5-phosphate + NADPH + H+ (R03313, EC 1.2.1.41). Catalysed by glutamate-5-semialdehyde dehydrogenase: QUB73_21635.
